# Vesicle trafficking > post-Golgi trafficking > clathrin coated vesicle (CCV) machinery > AP-1 trans-Golgi network cargo adaptor complex > large subunit beta (AP1/2B)

Organism: Acer truncatum
Source: MapMan bin assignment (PLAZA 5.0)

Genes assigned to this bin (1):
- Atru.chr9.2154

Identifier: 22.3.1.2.2
Parent bin: Vesicle trafficking > post-Golgi trafficking > clathrin coated vesicle (CCV) machinery > AP-1 trans-Golgi network cargo adaptor complex
